Molybdopterin biosynthesis in Enhydrobacter aerosaccus

Class: Cofactor biosynthesis. Proteins placed by automatic annotation (unreviewed entries).

Member: molybdopterin synthase (EC 2.8.1.12). Genes: SAMN02745126_02662 (A0A1T4P7Y8)
  2 [molybdopterin-synthase sulfur-carrier protein]-C-terminal-Gly-aminoethanethioate + cyclic pyranopterin phosphate + H2O = molybdopterin + 2 [molybdopterin-synthase sulfur-carrier protein]-C-terminal Gly-Gly + 2 H(+) [RHEA:26333]
Member: molybdopterin molybdotransferase (EC 2.10.1.1). Genes: SAMN02745126_01246 (A0A1T4KYT1)
  adenylyl-molybdopterin + molybdate = Mo-molybdopterin + AMP + H(+) [RHEA:35047]
Member: GTP 3',8-cyclase (EC 4.1.99.22). Genes: moaA (SAMN02745126_03942, A0A1T4RM20)
  GTP + AH2 + S-adenosyl-L-methionine = (8S)-3',8-cyclo-7,8-dihydroguanosine 5'-triphosphate + 5'-deoxyadenosine + L-methionine + A + H(+) [RHEA:49576]
Member: cyclic pyranopterin monophosphate synthase (EC 4.6.1.17). Genes: moaC (SAMN02745126_01247, A0A1T4KYR8)
  (8S)-3',8-cyclo-7,8-dihydroguanosine 5'-triphosphate = cyclic pyranopterin phosphate + diphosphate [RHEA:49580]
Other members. Genes: SAMN02745126_02375 (A0A1T4NPZ6)
